Pathway: Endocytosis - Macrosteles quadrilineatus (aster leafhopper)
KEGG pathway mqu04144
Organism: Macrosteles quadrilineatus (aster leafhopper) (Eukaryotes > Animals > Insects > other Insecta)
Projected from a reference pathway through KEGG orthologs, so not all of it need apply to this organism.
Class: Cellular Processes > Transport and catabolism

## Interactions and regulation (reference wiring, genes placed by orthology)
  Key: -> activation, -| inhibition, => induced expression, =| repressed expression, --- binding, -+- dissociation, ..> indirect effect, -/- lost interaction, ... state change.
  128996046 [TGFBR1]/129004745 [TGFBR1] phosphorylates 128999073 [SMAD3]
  the complex of EndoA/EndoB + Cbl --- Egfr/128987414 [FGFR3]/128985780 [IGF1R]
  the complex of 128999393 [EPN]/128999640 [EPN] + 128996355 [EPS15] --- Egfr/128987414 [FGFR3]/128985780 [IGF1R]
  Cbl group (Cbl, 128996240 [NEDD4], 128996251 [NEDD4], 128994555 [TRAF6], 129005493 [TRAF6], 128994853 [RNF41], 129004785 [RNF41], 128999653 [SMURF], 128999793 [SMURF], 128999457 [WWP1], 129004622 [WWP1]) ubiquitinates Egfr/128987414 [FGFR3]/128985780 [IGF1R]
  Vps45 --- Rbsn-5
  Rbsn-5 --- Past1/128992331 [EHD1]/128992719 [EHD1]
  Past1/128992331 [EHD1]/128992719 [EHD1] --- Rip11
  Rip11 --- 128998082 [RAB11A]/128998084 [RAB11A]
  128991403 [CHMP5]/128998203 [CHMP5]/128998251 [CHMP5] --- Vps4
  Vps4 --- Vta1
  128985588 [CHMP7] --- 128997086 [CHMP4A_B]/128997215 [CHMP4A_B]
  128997086 [CHMP4A_B]/128997215 [CHMP4A_B] --- ALiX
  Chmp1/128985164 [CHMP1] --- the complex of Vps4 + Vta1; CHMP2B/128982082 [CHMP2A]/128984034 [CHMP2A]
  129001457 [HGS]/129001499 [HGS] --- 128999942 [STAM]/129000042 [STAM]
  Mvb12 --- ALiX

## Genes
  128986249: phosphatidylinositol 4-phosphate 5-kinase type-1 alpha-like isoform X1 [K00889; EC 2.7.1.68]
  128999451: phosphatidylinositol 4-phosphate 5-kinase type-1 beta-like [K00889; EC 2.7.1.68]
  128989710: phospholipase D1-like [K01115; EC 3.1.4.4]
  128990507: phospholipase D1-like [K01115; EC 3.1.4.4]
  shi (128992183): dynamin isoform X1 [K01528; EC 3.6.5.5]
  128985441: AP-2 complex subunit alpha-like [K11824]
  129005254: AP-2 complex subunit alpha-like [K11824]
  129005817: AP-2 complex subunit alpha-like [K11824]
  129003224: AP-2 complex subunit mu [K11826]
  129004068: AP-2 complex subunit mu [K11826]
  AP-2sigma (128985972): AP-2 complex subunit sigma [K11827]
  128996046: TGF-beta receptor type-1-like isoform X1 [K04674; EC 2.7.11.30]
  129004745: TGF-beta receptor type-1-like isoform X1 [K04674; EC 2.7.11.30]
  128993855: zinc finger FYVE domain-containing protein 9-like [K04679]
  128994233: zinc finger FYVE domain-containing protein 9-like [K04679]
  128999073: mothers against decapentaplegic homolog 3-like [K23605]
  Egfr (128993909): epidermal growth factor receptor isoform X1 [K04361; EC 2.7.10.1]
  128987414: fibroblast growth factor receptor homolog 1-like isoform X1 [K05094; EC 2.7.10.1]
  128985780: insulin-like growth factor 1 receptor [K05087; EC 2.7.10.1]
  Cbl (128999677): E3 ubiquitin-protein ligase CBL-B isoform X1 [K04707; EC 2.3.2.27]
  EndoA (129002182): endophilin-A isoform X1 [K11247]
  EndoB (129000850): endophilin-B1 isoform X1 [K11248]
  128999393: epsin-1-like isoform X1 [K12471]
  128999640: epsin-1-like isoform X1 [K12471]
  128996355: epidermal growth factor receptor substrate 15-like 1 isoform X1 [K12472]
  128987182: protein spartin isoform X1 [K19366]
  128996240: E3 ubiquitin-protein ligase Nedd-4-like isoform X1 [K10591; EC 2.3.2.26]
  128996251: E3 ubiquitin-protein ligase Nedd-4-like isoform X1 [K10591; EC 2.3.2.26]
  128994555: TNF receptor-associated factor 6-like [K03175; EC 2.3.2.27]
  129005493: TNF receptor-associated factor 6-like [K03175; EC 2.3.2.27]
  128994853: E3 ubiquitin-protein ligase NRDP1-like [K11981; EC 2.3.2.27]
  129004785: E3 ubiquitin-protein ligase NRDP1-like [K11981; EC 2.3.2.27]
  128999653: E3 ubiquitin-protein ligase SMURF2-like [K04678; EC 2.3.2.26]
  128999793: E3 ubiquitin-protein ligase SMURF2-like [K04678; EC 2.3.2.26]
  128999457: E3 ubiquitin-protein ligase Su(dx)-like [K05633; EC 2.3.2.26]
  129004622: E3 ubiquitin-protein ligase Su(dx)-like [K05633; EC 2.3.2.26]
  128990342: low density lipoprotein receptor adapter protein 1-B-like [K12474]
  Dab (128996358): protein disabled isoform X1 [K12475]
  Gprk1 (128989212): G protein-coupled receptor kinase 1 isoform X1 [K00910; EC 2.7.11.15]
  Gprk2 (128984948): G protein-coupled receptor kinase 2 isoform X1 [K08291; EC 2.7.11.16]
  krz (128988579): beta-arrestin-1 isoform X1 [K04439]
  128991802: arrestin homolog isoform X1 [K04439]
  128999303: actin-related protein 2-B [K17260]
  128999305: actin-related protein 2 isoform X1 [K17260]
  Arp3 (128994186): actin-related protein 3 [K18584]
  Arpc1 (129002676): actin-related protein 2/3 complex subunit 1A-B [K05757]
  Arpc2 (128989955): probable actin-related protein 2/3 complex subunit 2 [K05758]
  128994619: actin-related protein 2/3 complex subunit 3-like [K05756]
  128994919: actin-related protein 2/3 complex subunit 3-like [K05756]
  Arpc4 (128996327): actin-related protein 2/3 complex subunit 4 [K05755]
  Arpc5 (128999989): actin-related protein 2/3 complex subunit 5-B [K05754]
  128988405: heat shock protein 68-like [K03283]
  128991752: heat shock protein 70 A1-like isoform X1 [K03283]
  128993891: heat shock-related 70 kDa protein 2-like [K03283]
  128994110: major heat shock 70 kDa protein Ba-like [K03283]
  128994130: major heat shock 70 kDa protein Ba-like [K03283]
  128994234: major heat shock 70 kDa protein Ba-like [K03283]
  128994665: heat shock protein 68-like [K03283]
  129004070: heat shock 70 kDa protein cognate 4 isoform X1 [K03283]
  129004172: heat shock 70 kDa protein cognate 4 isoform X1 [K03283]
  129004911: heat shock-related 70 kDa protein 2-like [K03283]
  128998106: WASH complex subunit 4-like [K18465]
  128998660: WASH complex subunit 4-like [K18465]
  129002318: WASH complex subunit 5-like isoform X1 [K18464]
  129003883: WASH complex subunit 5-like isoform X1 [K18464]
  128998576: WASH complex subunit 1-like [K18461]
  CCDC53 (128993248): WASH complex subunit 3 isoform X1 [K18463]
  128984821: F-actin-capping protein subunit alpha-like [K10364]
  128996113: F-actin-capping protein subunit alpha-like [K10364]
  128998686: F-actin-capping protein subunit alpha-like [K10364]
  128989792: F-actin-capping protein subunit beta [K10365]
  128990506: F-actin-capping protein subunit beta [K10365]
  Vps29 (129000740): vacuolar protein sorting-associated protein 29 [K18467]
  128995402: vacuolar protein sorting-associated protein 26B-like [K18466]
  129004835: vacuolar protein sorting-associated protein 26B-like [K18466]
  128994761: vacuolar protein sorting-associated protein 35-like [K18468]
  129005422: vacuolar protein sorting-associated protein 35-like [K18468]
  Snx3 (128992138): sorting nexin-12 [K17918]
  128985770: STAM-binding protein-like isoform X1 [K11866; EC 3.4.19.12]
  Rab7 (128994001): ras-related protein rab7 [K07897; EC 3.6.5.2]
  129001457: hepatocyte growth factor-regulated tyrosine kinase substrate-like isoform X1 [K12182]
  129001499: hepatocyte growth factor-regulated tyrosine kinase substrate-like isoform X1 [K12182]
  128999942: signal transducing adapter molecule 1-like [K04705]
  129000042: signal transducing adapter molecule 1-like [K04705]
  128994408: tumor susceptibility gene 101 protein-like isoform X1 [K12183]
  129004755: tumor susceptibility gene 101 protein-like isoform X1 [K12183]
  Mvb12 (128992169): multivesicular body subunit 12B [K12186]
  Vps28 (128994227): vacuolar protein sorting-associated protein 28 homolog [K12184]
  128982353: vacuolar protein sorting-associated protein 37C-like [K12185]
  128986982: vacuolar protein sorting-associated protein 37A-like [K12185]
  128987478: vacuolar protein sorting-associated protein 37A-like [K12185]
  128998756: vacuolar protein sorting-associated protein 37C-like [K12185]
  lsn (128986820): vacuolar-sorting protein SNF8 [K12188]
  128993169: vacuolar protein-sorting-associated protein 36-like [K12190]
  129001192: vacuolar protein-sorting-associated protein 36-like [K12190]
  Vps25 (128982928): vacuolar protein-sorting-associated protein 25 [K12189]
  Vps20 (129005039): charged multivesicular body protein 6-A isoform X1 [K12195]
  128997086: charged multivesicular body protein 4b-like [K12194]
  128997215: charged multivesicular body protein 4b-like [K12194]
  Vps24 (128982420): charged multivesicular body protein 3 isoform X1 [K12193]
  128982082: LOW QUALITY PROTEIN: charged multivesicular body protein 2a-like [K12191]
  128984034: charged multivesicular body protein 2a-like [K12191]
  CHMP2B (128983515): charged multivesicular body protein 2b-B [K12192]
  128985588: charged multivesicular body protein 7 isoform X1 [K15053]
  Vps4 (128995315): vacuolar protein sorting-associated protein 4 [K12196]
  Vta1 (128986376): vacuolar protein sorting-associated protein VTA1 homolog [K12199]
  128985164: uncharacterized protein LOC128985164 [K12197]
  Chmp1 (128985175): charged multivesicular body protein 1b [K12197]
  128991403: charged multivesicular body protein 5-like [K12198]
  128998203: charged multivesicular body protein 5-like [K12198]
  128998251: charged multivesicular body protein 5-like [K12198]
  Ist1 (129004252): IST1 homolog [K19476]
  ALiX (128998027): programmed cell death 6-interacting protein isoform X1 [K12200]
  128997316: maspardin-like [K19367]
  128996399: sorting nexin-2-like [K17917]
  128997142: sorting nexin-2-like [K17917]
  Snx6 (129000786): sorting nexin-6 isoform X1 [K17920]
  Src64B (129002558): tyrosine-protein kinase Src64B [K05704; EC 2.7.10.2]
  128985926: ras-like GTP-binding protein Rho1 [K04513]
  128987616: ras-like GTP-binding protein Rho1 [K04513]
  Rho1 (128998341): ras-like GTP-binding protein Rho1 [K04513]
  129001213: folate receptor beta-like [K13649]
  129004632: folate receptor beta-like [K13649]
  Rab5 (129001557): ras-related protein Rab-5C [K07888]
  128987340: rab GTPase-binding effector protein 1-like isoform X1 [K12480]
  129004952: rab GTPase-binding effector protein 1-like isoform X1 [K12480]
  Rbsn-5 (128993882): rabenosyn-5 [K12481]
  128988608: RUN and FYVE domain-containing protein 2-like isoform X1 [K12482]
  128988845: RUN and FYVE domain-containing protein 2-like isoform X1 [K12482]
  Past1 (128991813): EH domain-containing protein 3 isoform X1 [K12483]
  128992331: EH domain-containing protein 1-like [K12483]
  128992719: EH domain-containing protein 1-like [K12483]
  Vps45 (128986098): vacuolar protein sorting-associated protein 45 [K12479]
  128998434: sorting nexin-4-like [K17919]
  129002749: ras-related protein Rab-10-like [K07903]
  129002820: ras-related protein Rab-10-like [K07903]
  Rab8 (128983667): ras-related protein Rab-8A [K07901]
  128984576: ras-related protein Rab-35-like [K07876]
  128998057: ras-related protein Rab-35-like [K07876]
  128998082: ras-related protein Rab-11A-like [K07904]
  128998084: ras-related protein Rab-11A-like [K07904]
  Rip11 (128997974): rab11 family-interacting protein 1 isoform X1 [K12484]
  Khc (129002240): kinesin heavy chain isoform X1 [K10396; EC 5.6.1.3]
  nuf (129003862): rab11 family-interacting protein 4A [K12485]
  baz (129002611): partitioning defective 3 homolog [K04237]
  par-6 (128994486): partitioning defective protein 6 [K06093]
  128988325: atypical protein kinase C-like [K06069; EC 2.7.11.13]
